7,8-dihydroneopterin triphosphate biosynthesis in Mycobacterium ahvazicum

Class: Cofactor biosynthesis. Proteins placed by automatic annotation (unreviewed entries).

Sub-pathway: 7,8-dihydroneopterin triphosphate from GTP
Step 1 of 1: GTP cyclohydrolase I (EC 3.5.4.16). Genes: folE (MAAFP003_5026, A0A2K4YHQ7)
  GTP + H2O = 7,8-dihydroneopterin 3'-triphosphate + formate + H(+) [RHEA:17473]
